Organism: Vreelandella sedimenti. Proteins placed by automatic annotation (unreviewed entries).

Member: diguanylate cyclase (EC 2.7.7.65). Genes: HZU72_15440 (A0A7Z0SQS8)
  2 GTP = 3',3'-c-di-GMP + 2 diphosphate [RHEA:24898]

Pathway: 3',5'-cyclic di-GMP biosynthesis (purine metabolism) in Vreelandella sedimenti.
